Propanoate metabolism - Lates calcarifer (barramundi perch)
KEGG pathway lcf00640
Organism: Lates calcarifer (barramundi perch) (Eukaryotes > Animals > Fishes > other Teleostei)
The steps and any description are KEGG's general ones. This genome's genes are matched to them by orthology.
Class: Metabolism > Carbohydrate metabolism

Propanoyl-CoA metabolism, propanoyl-CoA => succinyl-CoA (module M00741, complete in this genome):
(1) Propanoyl-CoA => (S)-Methylmalonyl-CoA. ATP + Propanoyl-CoA + HCO3- <=> ADP + Orthophosphate + (S)-Methylmalonyl-CoA (R01859, EC 6.4.1.3). Catalysed by propionyl-CoA carboxylase alpha subunit: pcca (108894840); propionyl-CoA carboxylase beta subunit: pccb (108874977).
(2) (S)-Methylmalonyl-CoA <=> (R)-Methylmalonyl-CoA. (R)-Methylmalonyl-CoA <=> (S)-Methylmalonyl-CoA (R02765, EC 5.1.99.1). Catalysed by methylmalonyl-CoA/ethylmalonyl-CoA epimerase: mcee (108889699).
(3) (R)-Methylmalonyl-CoA <=> Succinyl-CoA (R00833, EC 5.4.99.2). Catalysed by methylmalonyl-CoA mutase: mmut (108896914).

Malonate semialdehyde pathway, propanoyl-CoA => acetyl-CoA (module M00013, partly present):
(1) Propanoyl-CoA <=> Propenoyl-CoA. Electron-transferring flavoprotein + Propanoyl-CoA <=> Reduced electron-transferring flavoprotein + Propenoyl-CoA (R04432, EC 1.3.8.1). Catalysed by butyryl-CoA dehydrogenase: acads (108895632). Alternatively: Propanoyl-CoA + Oxygen <=> Propenoyl-CoA + Hydrogen peroxide (R12356, EC 1.3.3.6). Catalysed by acyl-CoA oxidase: acox1 (108875870), acox3 (108895242).
(2) Propenoyl-CoA <=> 3-Hydroxypropionyl-CoA. 3-Hydroxypropionyl-CoA <=> Propenoyl-CoA + H2O (R03045, EC 4.2.1.17). Catalysed by enoyl-CoA hydratase: echs1 (108888270), 108888325; enoyl-CoA hydratase / 3-hydroxyacyl-CoA dehydrogenase / 3,2-trans-enoyl-CoA isomerase: ehhadh (108901033); enoyl-CoA hydratase / long-chain 3-hydroxyacyl-CoA dehydrogenase: hadhab (108874899).
(3) 3-Hydroxypropionyl-CoA => 3-Hydroxypropanoate. 3-Hydroxypropanoate + CoA <=> 3-Hydroxypropionyl-CoA + H2O (R03158, EC 3.1.2.4). Catalysed by 3-hydroxyisobutyryl-CoA hydrolase: hibch (108897172).
(4) 3-Hydroxypropanoate <=> 3-Oxopropanoate. Reaction R01608. No gene is listed for this step.
(5) 3-Oxopropanoate => Acetyl-CoA. 3-Oxopropanoate + CoA + NAD+ <=> Acetyl-CoA + CO2 + NADH + H+ (R00705, EC 1.2.1.18, 1.2.1.27). Catalysed by malonate-semialdehyde dehydrogenase (acetylating) / methylmalonate-semialdehyde dehydrogenase: aldh6a1 (108892554), 108896909. Alternatively: 3-Oxopropanoate + CoA + NADP+ <=> Acetyl-CoA + CO2 + NADPH + H+ (R00706, EC 1.2.1.18). Catalysed by malonate-semialdehyde dehydrogenase (acetylating) / methylmalonate-semialdehyde dehydrogenase: aldh6a1, 108896909.

Further reactions:
Propanoyl-CoA <=> Propionyladenylate. Propionyladenylate + CoA <=> AMP + Propanoyl-CoA (R00926, EC 6.2.1.1, 6.2.1.17). Catalysed by acetyl-CoA synthetase: acss2 (108873283), acss1 (108873845), acss2l (108884237), 108895628; propionyl-CoA synthetase: acss3 (108873593).
Propionyladenylate <=> Propanoate. ATP + Propanoate <=> Diphosphate + Propionyladenylate (R01354, EC 6.2.1.1, 6.2.1.17). Catalysed by acetyl-CoA synthetase: acss2, acss1, acss2l, 108895628; propionyl-CoA synthetase: acss3.
Thiamin diphosphate + 2-Oxobutanoate => 2-(alpha-Hydroxypropyl)thiamine diphosphate. 2-Oxobutanoate + Thiamin diphosphate <=> 2-(alpha-Hydroxypropyl)thiamine diphosphate + CO2 (R10996, EC 1.2.4.4). Catalysed by 2-oxoisovalerate dehydrogenase E1 component subunit alpha: bckdha (108876199); 2-oxoisovalerate dehydrogenase E1 component subunit beta: bckdhb (108887582).
2-(alpha-Hydroxypropyl)thiamine diphosphate + Enzyme N6-(lipoyl)lysine <=> Enzyme N6-(S-propyldihydrolipoyl)lysine + Thiamin diphosphate (R10997, EC 1.2.4.4). Catalysed by 2-oxoisovalerate dehydrogenase E1 component subunit alpha: bckdha; 2-oxoisovalerate dehydrogenase E1 component subunit beta: bckdhb.
Enzyme N6-(S-propyldihydrolipoyl)lysine => Enzyme N6-(dihydrolipoyl)lysine + Propanoyl-CoA. Propanoyl-CoA + Enzyme N6-(dihydrolipoyl)lysine <=> CoA + Enzyme N6-(S-propyldihydrolipoyl)lysine (R10998, EC 2.3.1.168). Catalysed by 2-oxoisovalerate dehydrogenase E2 component (dihydrolipoyl transacylase): dbt (108874161).
Enzyme N6-(dihydrolipoyl)lysine => Enzyme N6-(lipoyl)lysine. Enzyme N6-(dihydrolipoyl)lysine + NAD+ <=> Enzyme N6-(lipoyl)lysine + NADH + H+ (R07618, EC 1.8.1.4). Catalysed by dihydrolipoyl dehydrogenase: dldh (108902871).
beta-Alanine <=> 3-Oxopropanoate. beta-Alanine + 2-Oxoglutarate <=> 3-Oxopropanoate + L-Glutamate (R00908, EC 2.6.1.19). Catalysed by 4-aminobutyrate aminotransferase / (S)-3-amino-2-methylpropionate transaminase: abat (108898469).
Acetyl-CoA => Malonyl-CoA. ATP + Acetyl-CoA + HCO3- <=> ADP + Orthophosphate + Malonyl-CoA (R00742, EC 6.4.1.2). Catalysed by acetyl-CoA carboxylase / biotin carboxylase 2: acacb (108878118); acetyl-CoA carboxylase / biotin carboxylase 1: acaca (108893563).
Malonyl-CoA => Acetyl-CoA. Malonyl-CoA <=> Acetyl-CoA + CO2 (R00233, EC 4.1.1.9). Catalysed by malonyl-CoA decarboxylase: mlycd (108901925).
(S)-Methylmalonyl-CoA => Propanoyl-CoA. (S)-Methylmalonyl-CoA <=> Propanoyl-CoA + CO2 (R00923, EC 4.1.1.-). Catalysed by ethylmalonyl-CoA/methylmalonyl-CoA decarboxylase: echdc1 (108888597).
(S)-Methylmalonate semialdehyde => Propanoyl-CoA. (S)-Methylmalonate semialdehyde + CoA + NAD+ <=> Propanoyl-CoA + CO2 + NADH + H+ (R00935, EC 1.2.1.27). Catalysed by malonate-semialdehyde dehydrogenase (acetylating) / methylmalonate-semialdehyde dehydrogenase: aldh6a1, 108896909.
Succinate <=> Succinyl-CoA. GTP + Succinate + CoA <=> GDP + Orthophosphate + Succinyl-CoA (R00432, EC 6.2.1.4). Catalysed by succinyl-CoA synthetase alpha subunit: suclg1 (108896620); succinyl-CoA synthetase beta subunit: suclg2 (108885656), sucla2 (108896327).
2-Hydroxybutanoic acid <=> 2-Oxobutanoate. 2-Hydroxybutanoic acid + NAD+ <=> 2-Oxobutanoate + NADH + H+ (R01000, EC 1.1.1.27). Catalysed by L-lactate dehydrogenase: ldha (108875304), ldhbb (108888523), 108897527, 108899720.

Modules complete in this genome:
Propanoyl-CoA metabolism, propanoyl-CoA => succinyl-CoA (M00741)
